# Ifna2
Organism: Mus musculus (translated from human by orthology)
Identifier: B1AYH7

Regulation collected from pathway and interaction resources:
- Irf3 (Interferon regulatory factor 3) activates Ifna2 [HINT, KEGG; PMID 11303025, 14668346, 19349300]
- Irf7 (Interferon regulatory factor 7) activates Ifna2 [HINT, Wang; PMID 14668346, 19349300]
- Il2 (Interleukin-2) activates Ifna2 [HPRD, Wang; PMID 3262520]
- Signalling regulators without a cited paper, each activates Ifna2: Adra1d, Cyrib, Fos, Ifnb1, Ifng, Ifnl2, Ifnl3, Il4, Jun, Lbr, Ltf, Mas1, Mx2, Myom2, Rela, Stat4, Ticam1, Tlr7, Tlr9 [Wang]; Nfkb1 [KEGG, Wang]
- Signalling regulators without a cited paper, each inhibits Ifna2: Map2k1, Prdm1, Ptpn11, Socs1, Socs3 [Wang]
- Signalling regulators without a cited paper, each acts on Ifna2: Rps6ka5, Rps6kb1 [PhosphoPoint]
- Stat1 activates (majority of sources) or inhibits Ifna2 [CytReg, ExTRI, PAZAR, RegNetwork, TRED, TRRUST, DoRothEA confidence D; PMID 10406469, 10586107, 11244574, 11566724, 11591697, 11909852, 11972347, 12356687, 12748307, 1315834, 14978477, 15467722, 15664995, 15714000, 17050680, 17374731, 1756724, 17617740, 17689680, 18024894, 1833631, 18562017, 18616672, 18778729, 19135978, 19561067, 20526365, 20585034, 21659501, 22252317, 22479354, 22589541, 23598529, 7796811, 8034722, 8444884, 8454630, 8509377, 8683106, 8805641, 9325014]
- Irf1 (Interferon regulatory factor 1) induces transcription of Ifna2 [CytReg, ExTRI, GEREDB, TFe, TRRUST, DoRothEA confidence A; PMID 10321737, 10358173, 10406469, 11473119, 12077266, 12466898, 1371248, 14581002, 15699120, 15722233, 1614874, 1712401, 17617740, 17785777, 19929594, 23542606, 23670564, 2475256, 27012395, 2911367, 7507207, 7559730, 7606736, 7687740, 7957048, 8004672, 8052267, 8062214, 8621447, 8805641, 9078371, 9315689, 9446577, 9625761, 9707562, 9786932, 9831185]
- Irf3 (Interferon regulatory factor 3) induces transcription of Ifna2 [CytReg, ExTRI, KEGG, TRRUST, DoRothEA confidence A; PMID 10048763, 10692430, 10933732, 10938111, 11162841, 11303025, 11473119, 11846978, 11884139, 12242290, 12821121, 12829834, 15331713, 15741273, 16380379, 16641293, 17785777, 18539711, 18851954, 19193793, 19349300, 20047764, 20638368, 21795596, 22593165, 23028052, 24185615, 24278020, 24535579, 27012395, 8524823, 9446577, 9707562, 9786932, 9877175, 9891032]
- Irf7 (Interferon regulatory factor 7) induces transcription of Ifna2 [CytReg, ExTRI, GEREDB, KEGG, NTNU.Curated, SIGNOR, TRRUST, DoRothEA confidence A; PMID 10692430, 10933732, 10938111, 11162841, 11303025, 11473119, 11884139, 12077266, 12138184, 12242290, 15265881, 15699120, 16014964, 16175599, 16251417, 16380379, 16612387, 17236232, 17702615, 17785777, 19349300, 19557165, 19798431, 21670437, 21940674, 24185615, 27012395, 9786932, 9877175]
- Irf2 (Interferon regulatory factor 2) induces transcription of Ifna2 [CytReg, ExTRI; PMID 10321737, 10454342, 1712401, 17202361, 2475256, 7507207, 7559730, 7687740, 8004672, 8062214, 8805641, 9268360, 9625761]
- Irf5 (Interferon regulatory factor 5) induces transcription of Ifna2 [CytReg, ExTRI, GOA, KEGG, TRRUST, DoRothEA confidence D; PMID 11303025, 12138184, 12600985, 15805103, 17301153, 18332133, 18824541, 20935208, 21133648]
- Irf8 (Interferon regulatory factor 8) induces transcription of Ifna2 [CytReg, ExTRI; PMID 10590072, 17702615, 17785777, 18055870, 7678054]
- Rela (Transcription factor p65) induces transcription of Ifna2 [ExTRI, KEGG, TRRUST, DoRothEA confidence A; PMID 15331713, 7957928, 8035474, 9446577]
- Nfkb1 (Nuclear factor NF-kappa-B p105 subunit) induces transcription of Ifna2 [ExTRI, HOCOMOCO, KEGG, TRRUST, DoRothEA confidence C; PMID 15331713, 7957928, 8035474]
- Brca1 (Breast cancer type 1 susceptibility protein homolog) induces transcription of Ifna2 [TRRUST; PMID 17374731]
- Creb1 (Cyclic AMP-responsive element-binding protein 1) induces transcription of Ifna2 [ExTRI, NTNU.Curated; PMID 16380379]
- Elf4 (ETS-related transcription factor Elf-4) induces transcription of Ifna2 [CytReg; PMID 24185615]
- Hdac3 (Histone deacetylase 3) represses transcription of Ifna2 [TRRUST; PMID 22685561]
- Mafb (Transcription factor MafB) induces transcription of Ifna2 [CytReg; PMID 20581830]
- Myc (Myc proto-oncogene protein) represses transcription of Ifna2 [TRRUST, DoRothEA confidence D; PMID 16270532]
- Pitx1 (Pituitary homeobox 1) inhibits (majority of sources) or activates Ifna2 [CytReg, ExTRI, TRRUST, DoRothEA confidence D; PMID 12242290]